Organism: Ceratophyllum demersum
Source: MapMan bin assignment (PLAZA 5.0)

Genes assigned to this bin (3):
- CDE04G2299
- CDE11G1030
- CDE12G0585

MapMan bin: Carbohydrate metabolism > starch metabolism > biosynthesis > starch synthase activities > granule-bound starch (amylose) synthase
Identifier: 3.2.2.4.6
Parent bin: Carbohydrate metabolism > starch metabolism > biosynthesis > starch synthase activities
